Lipoprotein biosynthesis (signal peptide cleavage) in Luteococcus japonicus LSP_Lj1

Class: Protein modification. Proteins placed by automatic annotation (unreviewed entries).

Other members. Genes: lspA (FM114_15840, A0A1R4KLS1)
